A KEGG organism pathway
Organism: Lacinutrix sp. Bg11-31 (Prokaryotes > Bacteria > Bacteroidota > Lacinutrix)
Projected from a reference pathway through KEGG orthologs, so not all of it need apply to this organism.

Reaction sequence 1:
1) L-Serine + L-Homocysteine => L-Cystathionine. L-Serine + L-Homocysteine <=> L-Cystathionine + H2O (R01290, EC 4.2.1.22). Catalysed by cystathionine beta-synthase: CW733_01130, CW733_03780.
2) L-Cystathionine => L-Cysteine. L-Cystathionine + H2O <=> L-Cysteine + Ammonia + 2-Oxobutanoate (R01001, EC 4.4.1.1). Catalysed by cystathionine gamma-lyase: CW733_13460.

Reaction sequence 2 (genes listed for only part of it):
1) L-Methionine => S-Adenosyl-L-methionine. Orthophosphate + Diphosphate + S-Adenosyl-L-methionine <=> ATP + L-Methionine + H2O (R00177, EC 2.5.1.6). Catalysed by S-adenosylmethionine synthetase: CW733_15715.
2) S-Adenosyl-L-methionine => S-Adenosyl-L-homocysteine. Reaction R04858. No gene is listed for this step.
3) S-Adenosyl-L-homocysteine => L-Homocysteine. S-Adenosyl-L-homocysteine + H2O <=> Adenosine + L-Homocysteine (R00192, EC 3.13.2.1). Catalysed by adenosylhomocysteinase: CW733_13950.
4) L-Serine + L-Homocysteine => L-Cystathionine. Reaction R01290 (CW733_01130, CW733_03780), as in step 1 of reaction sequence 1.

Reaction sequence 3 (genes listed for only part of it):
1) Tetrahydrofolate <=> 5,10-Methylenetetrahydrofolate. 5,10-Methylenetetrahydrofolate + Glycine + H2O <=> Tetrahydrofolate + L-Serine (R00945, EC 2.1.2.1). Catalysed by glycine hydroxymethyltransferase: glyA (CW733_06920).
2) 5,10-Methylenetetrahydrofolate <=> 5,10-Methenyltetrahydrofolate. 5,10-Methylenetetrahydrofolate + NADP+ <=> 5,10-Methenyltetrahydrofolate + NADPH (R01220, EC 1.5.1.5). Catalysed by methylenetetrahydrofolate dehydrogenase (NADP+) / methenyltetrahydrofolate cyclohydrolase: CW733_09195.
3) 5,10-Methenyltetrahydrofolate <=> 10-Formyltetrahydrofolate. 5,10-Methenyltetrahydrofolate + H2O <=> 10-Formyltetrahydrofolate + H+ (R01655, EC 3.5.4.9). Catalysed by methylenetetrahydrofolate dehydrogenase (NADP+) / methenyltetrahydrofolate cyclohydrolase: CW733_09195.
4) 10-Formyltetrahydrofolate <=> Tetrahydrofolate. Reaction R00943. No gene is listed for this step.

Further reactions:
- 5-Methyltetrahydrofolate <=> Tetrahydrofolate. 5-Methyltetrahydrofolate + L-Homocysteine <=> Tetrahydrofolate + L-Methionine (R00946, EC 2.1.1.13). Catalysed by 5-methyltetrahydrofolate--homocysteine methyltransferase: CW733_15745, metH (CW733_15755).
- Tetrahydrofolate <=> 5,10-Methylenetetrahydrofolate. [Protein]-S8-aminomethyldihydrolipoyllysine + Tetrahydrofolate <=> Dihydrolipoylprotein + 5,10-Methylenetetrahydrofolate + Ammonia (R04125, EC 2.1.2.10). Catalysed by glycine cleavage system T protein (aminomethyltransferase): gcvT (CW733_05395).
- 5,10-Methylenetetrahydrofolate <=> Dihydrofolate. dUMP + 5,10-Methylenetetrahydrofolate <=> Dihydrofolate + dTMP (R02101, EC 2.1.1.45). Catalysed by thymidylate synthase: CW733_14960.
- Dihydrofolate <=> Tetrahydrofolate. Tetrahydrofolate + NAD+ <=> Dihydrofolate + NADH + H+ (R00936, EC 1.5.1.3). Catalysed by dihydrofolate reductase: CW733_14945.
- Dihydrofolate <=> Tetrahydrofolate. Tetrahydrofolate + NADP+ <=> Dihydrofolate + NADPH + H+ (R00939, EC 1.5.1.3). Catalysed by dihydrofolate reductase: CW733_14945.
- 5,10-Methylenetetrahydrofolate => 5-Methyltetrahydrofolate. 5-Methyltetrahydrofolate + NAD+ <=> 5,10-Methylenetetrahydrofolate + NADH + H+ (R07168, EC 1.5.1.54). Catalysed by methylenetetrahydrofolate reductase (NADH): metF (CW733_15760).
- 5,10-Methenyltetrahydrofolate => Folinic acid. Folinic acid <=> 5,10-Methenyltetrahydrofolate + H2O (R02300, EC 2.1.2.10). Catalysed by glycine cleavage system T protein (aminomethyltransferase): gcvT.
- Folinic acid => 5,10-Methenyltetrahydrofolate. ATP + Folinic acid + H+ <=> ADP + Orthophosphate + 5,10-Methenyltetrahydrofolate (R02301, EC 6.3.3.2). Catalysed by 5-formyltetrahydrofolate cyclo-ligase: CW733_13750.
- 5,10-Methenyltetrahydrofolate => Tetrahydrofolate. 5'-Phosphoribosylglycinamide + 5,10-Methenyltetrahydrofolate + H2O <=> 5'-Phosphoribosyl-N-formylglycinamide + Tetrahydrofolate (R04326, EC 2.1.2.2). Catalysed by phosphoribosylglycinamide formyltransferase 1: CW733_12430.
- 10-Formyltetrahydrofolate => Tetrahydrofolate. 10-Formyltetrahydrofolate + H2O <=> Formate + Tetrahydrofolate (R00944, EC 3.5.1.10). Catalysed by formyltetrahydrofolate deformylase: purU (CW733_08770).
- 10-Formyltetrahydrofolate <=> Tetrahydrofolate. 10-Formyltetrahydrofolate + 5'-Phosphoribosylglycinamide <=> Tetrahydrofolate + 5'-Phosphoribosyl-N-formylglycinamide (R04325, EC 2.1.2.2). Catalysed by phosphoribosylglycinamide formyltransferase 1: CW733_12430.
- 10-Formyltetrahydrofolate <=> Tetrahydrofolate. 10-Formyltetrahydrofolate + 1-(5'-Phosphoribosyl)-5-amino-4-imidazolecarboxamide <=> Tetrahydrofolate + 1-(5'-Phosphoribosyl)-5-formamido-4-imidazolecarboxamide (R04560, EC 2.1.2.3). Catalysed by phosphoribosylaminoimidazolecarboxamide formyltransferase / IMP cyclohydrolase: CW733_15520.
- Folate => Tetrahydrofolate. Tetrahydrofolate + 2 NAD+ <=> Folate + 2 NADH + 2 H+ (R00937, EC 1.5.1.3). Catalysed by dihydrofolate reductase: CW733_14945.
- Folate => Tetrahydrofolate. Tetrahydrofolate + 2 NADP+ <=> Folate + 2 NADPH + 2 H+ (R00940, EC 1.5.1.3). Catalysed by dihydrofolate reductase: CW733_14945.
- Folate <=> Dihydrofolate. Dihydrofolate + NAD+ <=> Folate + NADH + H+ (R02235, EC 1.5.1.3). Catalysed by dihydrofolate reductase: CW733_14945.
- Folate <=> Dihydrofolate. Dihydrofolate + NADP+ <=> Folate + NADPH + H+ (R02236, EC 1.5.1.3). Catalysed by dihydrofolate reductase: CW733_14945.

Other genes on the map:
- gcvP (CW733_15150): glycine dehydrogenase (aminomethyl-transferring) [K00281; EC 1.4.4.2]
- lpdA (CW733_03365): dihydrolipoyl dehydrogenase [K00382; EC 1.8.1.4]
- lpdA (CW733_05725): dihydrolipoyl dehydrogenase [K00382; EC 1.8.1.4]
- gcvH (CW733_14595): glycine cleavage system protein H [K02437]

Name of this pathway: One carbon pool by folate - Lacinutrix sp. Bg11-31
KEGG pathway laci00670
Class: Metabolism > Metabolism of cofactors and vitamins

Modules complete in this genome:
- Cysteine biosynthesis, homocysteine + serine => cysteine (M00338)
- Glycine cleavage system (M00621)
